L-lysine biosynthesis via DAP pathway in Dyella psychrodurans

Class: Amino-acid biosynthesis. Proteins placed by automatic annotation (unreviewed entries).

Sub-pathway: (S)-tetrahydrodipicolinate from L-aspartate
Step 2 of 4: aspartate-semialdehyde dehydrogenase (EC 1.2.1.11). Genes: asd (DWU99_00240, A0A370XBR1)
  L-aspartate 4-semialdehyde + phosphate + NADP(+) = 4-phospho-L-aspartate + NADPH + H(+) [RHEA:24284]
Step 3 of 4: 4-hydroxy-tetrahydrodipicolinate synthase (EC 4.3.3.7). Genes: dapA (DWU99_05095, A0A370XE08)
  L-aspartate 4-semialdehyde + pyruvate = (2S,4S)-4-hydroxy-2,3,4,5-tetrahydrodipicolinate + H2O + H(+) [RHEA:34171]
Step 4 of 4: 4-hydroxy-tetrahydrodipicolinate reductase (EC 1.17.1.8). Genes: dapB (DWU99_03180, A0A370XD10)
  (S)-2,3,4,5-tetrahydrodipicolinate + NADP(+) + H2O = (2S,4S)-4-hydroxy-2,3,4,5-tetrahydrodipicolinate + NADPH + H(+) [RHEA:35331]
  (S)-2,3,4,5-tetrahydrodipicolinate + NAD(+) + H2O = (2S,4S)-4-hydroxy-2,3,4,5-tetrahydrodipicolinate + NADH + H(+) [RHEA:35323]

Sub-pathway: LL-2,6-diaminopimelate from (S)-tetrahydrodipicolinate (succinylase route)
Step 1 of 3: 2,3,4,5-tetrahydropyridine-2,6-dicarboxylate N-succinyltransferase (EC 2.3.1.117). Genes: dapD (DWU99_06010, A0A370XEU8)
  (S)-2,3,4,5-tetrahydrodipicolinate + succinyl-CoA + H2O = (S)-2-succinylamino-6-oxoheptanedioate + CoA [RHEA:17325]
Step 3 of 3: succinyl-diaminopimelate desuccinylase (EC 3.5.1.18). Genes: dapE (DWU99_05995, A0A370XEQ1)
  N-succinyl-(2S,6S)-2,6-diaminopimelate + H2O = (2S,6S)-2,6-diaminopimelate + succinate [RHEA:22608]

Sub-pathway: DL-2,6-diaminopimelate from LL-2,6-diaminopimelate
Step 1 of 1: diaminopimelate epimerase (EC 5.1.1.7). Genes: dapF (DWU99_17600, A0A370WZN6)
  (2S,6S)-2,6-diaminopimelate = meso-2,6-diaminopimelate [RHEA:15393]

Not placed at a step:
Other members. Genes: DWU99_07585 (A0A370XBN8)
